Organism: Dioscorea dumetorum
Source: MapMan bin assignment (PLAZA 5.0)

Genes assigned to this bin (2):
- DDU739G0485
- DDU278G0026

MapMan bin: Photosynthesis > photophosphorylation > chlororespiration > NADH dehydrogenase-like (NDH) complex > subcomplex A > component NdhO
Identifier: 1.1.8.1.2.8
Parent bin: Photosynthesis > photophosphorylation > chlororespiration > NADH dehydrogenase-like (NDH) complex > subcomplex A
